One subsystem of EMBL GEMs Streptococcus orisratti DSM 15617, a genome-scale metabolic model of Streptococcus orisratti DSM 15617: 3 reactions and 8 genes.
The model file names no subsystems; reactions are grouped by the subsystem or pathway that their identifiers have in BiGG, VMH, KEGG or MetaCyc, so a group may be only a fragment of its pathway.

- ATP [cytosol] + H2O [cytosol] + L-Arginine [extracellular space] → ADP [cytosol] + L-Arginine [cytosol] + H+ [cytosol] + Phosphate [cytosol]. L-arginine transport via ABC system (EC 3.6.3.21), encoded by A3I7_RS0101640 [WP_018375043_1] and A3I7_RS0108035 [WP_018376273_1] and A3I7_RS0108045 [WP_018376275_1].
- ATP [cytosol] + H2O [cytosol] + Raffinose [extracellular space] → ADP [cytosol] + H+ [cytosol] + Phosphate [cytosol] + Raffinose [cytosol]. Raffinose transport via ABC system (import), no gene assigned.
- ATP [cytosol] + H2O [cytosol] + L-Threonine [extracellular space] → ADP [cytosol] + H+ [cytosol] + Phosphate [cytosol] + L-Threonine [cytosol]. L-threonine transport via ABC system, encoded by A3I7_RS0107835 [WP_018376234_1] and A3I7_RS0107840 [WP_018376235_1] and A3I7_RS0107845 [WP_018376236_1] and A3I7_RS0107850 [WP_018376237_1] and A3I7_RS0107855 [WP_018376238_1].

Genes: A3I7_RS0101640, A3I7_RS0108035, A3I7_RS0108045, A3I7_RS0107835, A3I7_RS0107840, A3I7_RS0107845, A3I7_RS0107850, A3I7_RS0107855

Subsystem: ATP-driven transport